Pathway: Base excision repair - Leuconostoc suionicum
KEGG pathway lsu03410
Organism: Leuconostoc suionicum (Prokaryotes > Bacteria > Bacilli > Leuconostoc)
Genes are placed on KEGG's reference pathway by orthology. The organism may not use every step.
Class: Genetic Information Processing > Replication and repair

Base excision repair (BER) is the predominant DNA damage repair pathway for the processing of small base lesions, derived from oxidation and alkylation damages. BER is normally defined as DNA repair initiated by lesion-specific DNA glycosylases and completed by either of the two sub-pathways: short-patch BER where only one nucleotide is replaced and long-patch BER where 2-13 nucleotides are replaced. Each sub-pathway of BER relies on the formation of protein complexes that assemble at the site of the DNA lesion and facilitate repair in a coordinated fashion. This process of complex formation appears to provide an increase in specificity and efficiency to the BER pathway, thereby facilitating the maintenance of genome integrity by preventing the accumulation of highly toxic repair intermediates.

## Genes
  A6B45_06920: uracil-DNA glycosylase [K03648; EC 3.2.2.27]
  A6B45_08935: A/G-specific adenine glycosylase [K03575; EC 3.2.2.31]
  A6B45_02555: DNA-formamidopyrimidine glycosylase [K10563; EC 3.2.2.23, 4.2.99.18]
  A6B45_01095: 3-methyladenine DNA glycosylase [K01246; EC 3.2.2.20]
  A6B45_07255: exodeoxyribonuclease [K01142; EC 3.1.11.2]
  A6B45_03450: DNA polymerase I [K02335; EC 2.7.7.7]
  A6B45_06955: single-stranded-DNA-specific exonuclease RecJ [K07462; EC 3.1.-.-]
  ligA (A6B45_02760): DNA ligase (NAD(+)) LigA [K01972; EC 6.5.1.2]
